Organism: Azonexus fungiphilus. Proteins placed by automatic annotation (unreviewed entries).

Sub-pathway: (S)-ureidoglycolate from allantoate (aminidohydrolase route)
Step 1 of 1: allantoicase (EC 3.5.3.4). Genes: alc (DFR40_2026, A0A495WA88)
  allantoate + H2O = (S)-ureidoglycolate + urea [RHEA:11016]

Pathway: (S)-allantoin degradation (nitrogen metabolism) in Azonexus fungiphilus.
